# External stimuli response > carbon dioxide > sensing and signalling > signal transducer kinase (CBC)

Organism: Triticum aestivum
Source: MapMan bin assignment (PLAZA 5.0)

Genes assigned to this bin (5):
- LOC123070207 (serine/threonine-protein kinase STY13)
- LOC123147801 (serine/threonine-protein kinase STY13)
- LOC123061574 (serine/threonine-protein kinase STY13)
- LOC123183234 (serine/threonine-protein kinase STY13)
- LOC123069417 (serine/threonine-protein kinase STY13)

Identifier: 26.2.1.4
Parent bin: External stimuli response > carbon dioxide > sensing and signalling
